One subsystem of KBase model GCF_000009725.1, a genome-scale metabolic model of Synechocystis sp. PCC 6803: 6 reactions and 1 gene.
The model file names no subsystems; reactions are grouped by the subsystem or pathway that their identifiers have in BiGG, VMH, KEGG or MetaCyc, so a group may be only a fragment of its pathway.

reaction | equation | compartment | EC | gene rule | PMID
Hexanoyl-CoA:acetyl-CoA C-acyltransferase | Acetyl-CoA + Hexanoyl-CoA <-> CoA + 3-Oxooctanoyl-CoA | cytosol | 2.3.1.16 | SGL_RS08620 | -
Octanoyl-CoA:acetyl-CoA C-acyltransferase | Acetyl-CoA + Octanoyl-CoA <-> CoA + 3-Oxodecanoyl-CoA | cytosol | 2.3.1.16 | SGL_RS08620 | -
myristoyl-CoA:acetylCoA C-myristoyltransferase | Acetyl-CoA + Myristoyl-CoA <-> CoA + 3-Oxopalmitoyl-CoA | cytosol | 2.3.1.155, 2.3.1.16 | SGL_RS08620 | -
Decanoyl-CoA:acetyl-CoA C-acyltransferase | Acetyl-CoA + Decanoyl-CoA <-> CoA + 3-Oxododecanoyl-CoA | cytosol | 2.3.1.16 | SGL_RS08620 | -
butanoyl-CoA:acetyl-CoA C-butanoyltransferase | Acetyl-CoA + Butyryl-CoA <-> CoA + 3-Oxohexanoyl-CoA | cytosol | 2.3.1.16, 2.3.1.9 | SGL_RS08620 or SGL_RS08620 | -
Lauroyl-CoA:acetyl-CoA C-acyltransferase | Acetyl-CoA + Lauroyl-CoA <-> CoA + 3-Oxotetradecanoyl-CoA | cytosol | 2.3.1.16 | SGL_RS08620 | -

Subsystem: Fatty acid elongation